Organism: Solanum lycopersicum
Source: MapMan bin assignment (PLAZA 5.0)

Genes assigned to this bin (6):
Solyc00g500049.1 Solyc00g500132.1 Solyc00g500202.1 Solyc00g500293.1 Solyc00g500331.1 Solyc07g150117.1

MapMan bin: Photosynthesis > photophosphorylation > photosystem II > PS-II complex > reaction center complex > component PsbI
Identifier: 1.1.1.2.1.6
Parent bin: Photosynthesis > photophosphorylation > photosystem II > PS-II complex > reaction center complex
